L-phenylalanine degradation in Latimeria chalumnae

Class: Amino-acid degradation. Proteins placed by automatic annotation (unreviewed entries).

Sub-pathway: acetoacetate and fumarate from L-phenylalanine
Step 4 of 6: homogentisate 1,2-dioxygenase (EC 1.13.11.5). Genes: HGD (H3B595)
  homogentisate + O2 = 4-maleylacetoacetate + H(+) [RHEA:15449]
Step 5 of 6: maleylacetoacetate isomerase (EC 5.2.1.2); glutathione transferase (EC 2.5.1.18). Genes: GSTZ1 (H3B1G4)
  4-maleylacetoacetate = 4-fumarylacetoacetate [RHEA:14817]
  RX + glutathione = an S-substituted glutathione + a halide anion + H(+) [RHEA:16437]
Step 6 of 6: fumarylacetoacetase (EC 3.7.1.2). Genes: FAH (H3AHN5)
  4-fumarylacetoacetate + H2O = acetoacetate + fumarate + H(+) [RHEA:10244]
